A KEGG organism pathway
Organism: Microbulbifer bruguierae (Prokaryotes > Bacteria > other Gammaproteobacteria > Microbulbifer)
Projected from a reference pathway through KEGG orthologs, so not all of it need apply to this organism.

[Reactions]
* 2,5-Dioxopentanoate => 2-Oxoglutarate. 2,5-Dioxopentanoate + NADP+ + H2O <=> 2-Oxoglutarate + NADPH + H+ (R00264, EC 1.2.1.26). Catalysed by 2,5-dioxopentanoate dehydrogenase: PVT68_14950.
* L-Alanine <=> D-Alanine (R00401, EC 5.1.1.1). Catalysed by alanine racemase: alr (PVT68_08365).
* D-Alanine => D-Alanyl-D-alanine. ATP + 2 D-Alanine <=> ADP + Orthophosphate + D-Alanyl-D-alanine (R01150, EC 6.3.2.4). Catalysed by D-alanine-D-alanine ligase: PVT68_15245.
* D-Glutamate => UDP-N-acetylmuramoyl-L-alanyl-D-glutamate. ATP + UDP-N-acetylmuramoyl-L-alanine + D-Glutamate <=> ADP + Orthophosphate + UDP-N-acetylmuramoyl-L-alanyl-D-glutamate (R02783, EC 6.3.2.9). Catalysed by UDP-N-acetylmuramoylalanine--D-glutamate ligase: murD (PVT68_06490).
* D-Glutamate => N-Acetyl-D-glutamate. D-Glutamate + Acetyl-CoA <=> N-Acetyl-D-glutamate + CoA (R13096, EC 2.3.1.-). Catalysed by D-glutamate N-acetyltransferase: PVT68_06195.
* N-Acetyl-D-glutamate <=> N-Acetyl-L-glutamate (R13097, EC 5.1.1.25). Catalysed by L-Ala-D/L-Glu epimerase / N-acetyl-D-glutamate racemase: PVT68_16235, ycjG (PVT68_00040), PVT68_06210.
* L-Glutamate <=> D-Glutamate (R00260, EC 5.1.1.3). Catalysed by glutamate racemase: murI (PVT68_01475).
* D-Cysteine => Pyruvate. D-Cysteine + H2O <=> Hydrogen sulfide + Ammonia + Pyruvate (R01874, EC 4.4.1.15). Catalysed by D-cysteine desulfhydrase: PVT68_01730.
* LL-2,6-Diaminoheptanedioate <=> meso-2,6-Diaminoheptanedioate (R02735, EC 5.1.1.7). Catalysed by diaminopimelate epimerase: dapF (PVT68_10210).
* meso-2,6-Diaminoheptanedioate => L-Lysine. meso-2,6-Diaminoheptanedioate <=> L-Lysine + CO2 (R00451, EC 4.1.1.20). Catalysed by diaminopimelate decarboxylase: lysA (PVT68_10205).

The pathway described above: D-Amino acid metabolism - Microbulbifer bruguierae
KEGG pathway mbrg00470
Class: Metabolism > Metabolism of other amino acids
